One subsystem of Corynebacterium-Pseudopelargi (paromita98/RECONSTRUCTION-OF-GENOME-SCALE-METABOLIC-MODEL), a genome-scale metabolic model of Corynebacterium pseudopelargi: 8 reactions and 4 genes.

1. L-Glutamate 5-semialdehyde:NAD+ oxidoreductase, EC 1.2.1.88, 1.5.1.12
   H2O + NAD + L-Glutamate5-semialdehyde => 2 H+ + NADH + L-Glutamate  (cytosol)
   Genes: NZ_CP033898_1_149869_148412 or NZ_CP033898_1_1733882_1732407 or NZ_CP033898_1_1740708_1742099

2. L-glutamate 5-semialdehyde dehydratase (spontaneous)
   L-Glutamate5-semialdehyde => H2O + H+ + 1-Pyrroline-5-carboxylate  (cytosol)

3. (S)-1-pyrroline-5-carboxylate:NAD+ oxidoreductase, EC 1.2.1.88, 1.5.1.12
   2 H2O + NAD + 1-Pyrroline-5-carboxylate => H+ + NADH + L-Glutamate  (cytosol)
   Genes: NZ_CP033898_1_149869_148412 or NZ_CP033898_1_1733882_1732407 or NZ_CP033898_1_1740708_1742099

4. (S)-1-pyrroline-5-carboxylate:NADP+ oxidoreductase, EC 1.2.1.88, 1.5.1.12
   2 H2O + NADP + 1-Pyrroline-5-carboxylate => H+ + L-Glutamate + NADPH  (cytosol)
   Genes: NZ_CP033898_1_149869_148412 or NZ_CP033898_1_1733882_1732407 or NZ_CP033898_1_1740708_1742099

5. L-1-Pyrroline-3-hydroxy-5-carboxylate:NAD+ oxidoreductase, EC 1.2.1.88, 1.5.1.12
   2 H2O + NAD + 3-Hydroxy-L-1-pyrroline-5-carboxylate <=> H+ + NADH + 4-Hydroxy-L-glutamate  (cytosol)
   Genes: NZ_CP033898_1_149869_148412 or NZ_CP033898_1_1733882_1732407 or NZ_CP033898_1_1740708_1742099

6. L-1-Pyrroline-3-hydroxy-5-carboxylate:NADP+ oxidoreductase, EC 1.2.1.88, 1.5.1.12
   2 H2O + NADP + 3-Hydroxy-L-1-pyrroline-5-carboxylate <=> H+ + NADPH + 4-Hydroxy-L-glutamate  (cytosol)
   Genes: NZ_CP033898_1_149869_148412 or NZ_CP033898_1_1733882_1732407 or NZ_CP033898_1_1740708_1742099

7. L-erythro-4-Hydroxyglutamate:NAD+ oxidoreductase, EC 1.2.1.88, 1.5.1.12
   2 H+ + NADH + 4-Hydroxy-L-glutamate <=> H2O + NAD + L-4-Hydroxyglutamatesemialdehyde  (cytosol)
   Genes: NZ_CP033898_1_149869_148412 or NZ_CP033898_1_1733882_1732407 or NZ_CP033898_1_1740708_1742099

8. proline oxidase, EC 1.5.1.2
   L-Proline + Ubiquinone-8 => H+ + 1-Pyrroline-5-carboxylate + Ubiquinol-8  (cytosol)
   Genes: NZ_CP033898_1_2120443_2119637

Subsystem: L-proline degradation I